Proline degradation in Lacticaseibacillus rhamnosus GG ATCC 53103

Genome GCF_000011045.1 (Bacilli); 1 of 2 orthologous groups present.

- AdhE, Succinate-semialdehyde dehydrogenase (COG1012; EC 1.2.1.16): LRHM_RS01265 (WP_005690034.1, 491 aa), LRHM_RS03560 (WP_005685508.1, 868 aa), LRHM_RS10930 (WP_005688087.1, 457 aa)
  (1) succinate semialdehyde + NADP(+) + H2O = succinate + NADPH + 2 H(+). (2) succinate semialdehyde + NAD(+) + H2O = succinate + NADH + 2 H(+)
Not found in this genome: PutA (COG0506)
